EMBL GEMs Dehalococcoides mccartyi 195, a genome-scale metabolic model of Dehalococcoides mccartyi 195: subsystems with one or two reactions
The model file names no subsystems; reactions are grouped by the subsystem or pathway that their identifiers have in BiGG, VMH, KEGG or MetaCyc, so a group may be only a fragment of its pathway.

Transport, Outer Membrane
- 3-Oxoadipate [extracellular space] ⇌ 3-Oxoadipate [periplasm]. 3OXOADPt LPAREN ex RPAREN, no gene assigned.
- Arsenate [extracellular space] ⇌ Arsenate [periplasm]. Arsenate transporter (extracellular to periplasm), no gene assigned.

Murein Recycling
- N-Acetyl-D-glucosamine + ATP → N-Acetyl-D-glucosamine 6-phosphate + ADP + H+ in the cytosol. N-acetylglucosamine kinase (EC 2.7.1.59), no gene assigned.

Carbohydrate Metabolism
- (S)-2-Acetolactate + H+ → CO2 + R Acetoin in the cytosol. Acetolactate decarboxylase (EC 4.1.1.5), no gene assigned.

Pyruvate metabolism
- Acetate + ATP + CoA → Acetyl-CoA + AMP + Diphosphate in the cytosol. Acetyl-CoA synthetase (EC 6.2.1.1), encoded by acs.
- H+ + H2O + 1.5 O2 + Phosphate + Pyruvate → Acetyl phosphate + CO2 + 2 Hydrogen peroxide in the cytosol. Pyruvate Oxidase (2), no gene assigned.

Propanoate metabolism
- ATP + CoA + Propionate (n-C3:0) → AMP + Propanoyl-CoA + Diphosphate in the cytosol. Acetyl-CoA synthase (propionate) (EC 6.2.1.17), encoded by acs.

Pyruvate Met
- Acetyl phosphate + H2O → Acetate + H+ + Phosphate in the cytosol. Acylphosphatase (2) (EC 3.6.1.7), encoded by DET_RS05315.

Nucleotides
- DAMP + DATP ⇌ 2 DADP in the cytosol. Adenylate kinase (d form), encoded by DET_RS02660.

Purine synthesis
- Adenosine + GTP → AMP + GDP + H+ in the cytosol. Adenosine kinase, no gene assigned.

Glycerolipid metabolism
- D-Glyceraldehyde + H+ + NADPH → Glycerol + NADP+ in the cytosol. Alcohol dehydrogenase  glycerol  NADP (EC 1.1.1.72), encoded by DET_RS01220.

Tryptophan metabolism
- H2O + NAD+ + Indole 3 acetaldehyde → 2 H+ + NADH + Indole 3 acetate in the cytosol. Aldehyde dehydrogenase (indole-3-acetaldehyde, NAD) (EC 1.2.1.3), no gene assigned.
- 2-Oxoglutarate + L-Tryptophan ⇌ L-Glutamate + Indolepyruvate in the cytosol. Tryptophan transaminase (EC 2.6.1.27), encoded by DET_RS06870 or DET_RS07665.

Aromatic Compound degradation
- ATP + CoA + 4 H+ + Benzoate → AMP + Diphosphate + Benzoyl-CoA in the cytosol. Benzoate CoA ligase (EC 6.2.1.25), no gene assigned.
- CoA + 4 H+ + O-Succinylbenzoyl-CoA ⇌ Succinyl-CoA + Benzoyl-CoA in the cytosol. Benzoylsuccinyl-CoA thiolase, no gene assigned.

Butanoate metabolism
- NAD+ + R R 2 3 Butanediol ⇌ H+ + NADH + R Acetoin in the cytosol. R R  butanediol dehydrogenase (EC 1.1.1.4), encoded by DET_RS00725.
- CO2 + H2O ⇌ H+ + Bicarbonate in the cytosol. HCO3 equilibration reaction (EC 4.2.1.1), spontaneous (no gene).

Pyrimidine metabolism
- DCMP + H+ + H2O ⇌ DUMP + Ammonium in the cytosol. DCMP deaminase (EC 3.5.4.12), encoded by DET_RS02270.

Purine metabolism
- ATP + Deoxyguanosine → ADP + DGMP + H+ in the cytosol. Deoxyguanosine kinase (EC 2.7.1.113, 2.7.1.145, 2.7.1.74), no gene assigned.
- ATP + IDP → ADP + ITP in the cytosol. Nucleoside diphosphate kinase  ATPIDP (EC 2.7.4.6), encoded by ndk.

Folate biosynthesis
- Dihydroneopterin → Glycolaldehyde + 2 Amino 4 hydroxy 6 hydroxymethyl 7 8 dihydropteridine in the cytosol. Dihydroneopterin aldolase, no gene assigned.
- 4-Aminobenzoate + 2 Amino 4 hydroxy 6 hydroxymethyl 7 8 dihydropteridine → Dihydropteroate + H2O in the cytosol. Dihydropteroate synthase, encoded by folP.

Riboflavin metabolism
- GTP + 3 H2O → Formate + 2 H+ + Diphosphate + 2 5 Diamino 6 hydroxy 4 5 phosphoribosylamino pyrimidine in the cytosol. GTP cyclohydrolase II, no gene assigned.
- H+ + H2O + 2 5 Diamino 6 hydroxy 4 5 phosphoribosylamino pyrimidine → 5-Amino-6-(5'-phosphoribosylamino)uracil + Ammonium in the cytosol. Diaminohydroxyphosphoribosylaminopyrimidine deaminase, encoded by ribD.

Fatty Acid Degradation
- ATP + CoA + Tetradecanoate (n-C14:0) → AMP + Diphosphate + Tetradecanoyl-CoA (n-C14:0CoA) in the cytosol. Fatty acid  CoA ligase  tetradecanoate, encoded by DET_RS05350.

Fatty acid synthesis
- 3 H+ + Malonyl-[acyl-carrier protein] + 2 NADPH + Octadecanoyl-ACP (n-C18:0ACP) → Acyl carrier protein + CO2 + H2O + 2 NADP+ + Eicosanoyl-ACP (n-C20:0) in the cytosol. Fatty acid biosynthesis (n-C20:0), no gene assigned.

Wood Ljungadhl Pathway
- CO2 + H+ + Ferredoxin (reduced form 4:2) → Formate + Ferredoxin (oxidized form 4:2) in the cytosol. Formate Dehydrogenase(Ferredoxin dependent), no gene assigned.

Phosphate and sulfur
- O2 + Flavin mononucleotide reduced + Sulfoacetate → FMN + Glyoxylate + H+ + H2O + Sulfite in the cytosol. FMN dependent monooxygenase  sulfoacetate, no gene assigned.

Membrane bioenergetics
- FMN + H+ + NADPH → NADP+ + Flavin mononucleotide reduced in the cytosol. FMN reductase  NADPH dependent, encoded by DET_RS03570.

Glyoxylate Metabolism
- ATP + (R)-Glycerate → 3-Phospho-D-glycerate + ADP + H+ in the cytosol. Glycerate kinase (EC 2.7.1.31), no gene assigned.

Methylglyoxal Metabolism
- H2O + (R)-S-Lactoylglutathione → Reduced glutathione + H+ + D-Lactate in the cytosol. Hydroxyacylglutathione hydrolase (EC 3.1.2.6), encoded by WP_041223358.1.
- Dihydroxyacetone phosphate → Methylglyoxal + Phosphate in the cytosol. Methylglyoxal synthase (EC 4.2.3.3), encoded by DET_RS00790 (can also be spontaneous).

Calvin cycle/Pentose phosphate pathway
- (R)-S-Lactoylglutathione ⇌ Reduced glutathione + Methylglyoxal in the cytosol. Glyoxalase I; Ni-dependent (EC 4.4.1.5), no gene assigned.

Tyrosine metabolism
- 2-Hydroxyhepta-2-4-dienedioate ⇌ 2-Oxohept-3-ene-1,7-dioate in the cytosol. 2-hydroxyhepta-2,4-diene-1,7-dioate isomerase, encoded by DET_RS06305.
- H2O + 2-Oxohept-3-ene-1,7-dioate → 2,4-Dihydroxyhept-2-enedioate in the cytosol. 2-oxo-hept-3-ene-1,7-dioate hydratase (EC 4.2.1.-), no gene assigned.

Glycine, serine, alanine, and threonine metabolism
- L-Homoserine + NAD+ ⇌ L-Aspartate 4-semialdehyde + H+ + NADH in the cytosol. HSDx (EC 1.1.1.3), encoded by DET_RS06220.
- L-Threonine → Acetaldehyde + Glycine in the cytosol. Threonine aldolase (EC 4.1.2.5), no gene assigned.

Citrate cycle (TCA cycle)
- Isocitrate + NAD+ ⇌ 2-Oxoglutarate + CO2 + NADH in the cytosol. Isocitrate dehydrogenase (NAD) (EC 1.1.1.41), encoded by DET_RS02445.

Fructose and mannose metabolism
- GTP + H+ + D-Mannose 1-phosphate → GDP-D-mannose + Diphosphate in the cytosol. Mannose 1 phosphate guanylyltransferase (EC 2.7.7.13), encoded by DET_RS06230.
- NAD+ + D-Sorbitol → D-Fructose + H+ + NADH in the cytosol. D sorbitol dehydrogenase  D fructose producing (EC 1.1.1.15), encoded by DET_RS00725.

Inositol phosphate metabolism
- D-Glucose 6-phosphate → 1D-myo-Inositol 1-phosphate in the cytosol. Myo Inositol 1 phosphate synthase (EC 5.5.1.4), encoded by DET_RS05090.

Nitrogen metabolism
- H+ + Nitrous oxide + NADH → H2O + NAD+ + Nitrogen in the cytosol. Nitrous oxide reductase (nadh) (EC 1.7.99.6), no gene assigned.
- 3 Menaquinol 8 [cytosol] + 2 H+ [periplasm] + Nitrite [periplasm] → 3 Menaquinone 8 [cytosol] + 2 H2O [periplasm] + Ammonium [periplasm]. Nitrite Reductase (Menaquinole-8, periplasm), no gene assigned.

NAD Metabolism
- ATP + Deamino-NAD+ + L-Glutamine + H2O → AMP + L-Glutamate + H+ + NAD+ + Diphosphate in the cytosol. Nicotinate-mononucleotide adenylyltransferase (EC 6.3.5.1), encoded by DET_RS05895.

Nicotinate and nicotinamide metabolism
- H+ + Nicotinate + 5-Phospho-alpha-D-ribose 1-diphosphate → Nicotinate D-ribonucleotide + Diphosphate in the cytosol. NAPRTase (EC 2.4.2.11), encoded by DET_RS07260.

Biomass and maintenance functions
- ATP + H2O → ADP + H+ + Phosphate in the cytosol. Nucleoside-triphosphatase (ATP) (EC 3.6.4.9), encoded by dnaK or ftsH.
- ATP + H2O → ADP + H+ + Phosphate in the cytosol. ATP maintenance requirement (EC 3.6.1.15, 3.6.1.3, 3.6.1.5), spontaneous (no gene).

TCA cycle
- ATP + Bicarbonate + Pyruvate → ADP + H+ + Oxaloacetate + Phosphate in the cytosol. Pyruvate carboxylase (EC 6.4.1.1), encoded by oadA and DET_RS00710.

Anaplerotic Reactions
- H2O + Diphosphate → H+ + 2 Phosphate in the cytosol. Inorganic diphosphatase (EC 3.6.1.1), encoded by DET_RS02045 or surE or mazG.
- H2O + Inorganic triphosphate → H+ + Phosphate + Diphosphate in the cytosol. Inorganic triphosphatase (EC 3.6.1.25), encoded by surE.

Respiration
- ATP + Diphosphate → ADP + Inorganic triphosphate in the cytosol. Polyphosphate kinase, no gene assigned.

Nucleotides and nucleic acids
- ATP + 2-(Formamido)-N1-(5-phospho-D-ribosyl)acetamidine → ADP + 5-amino-1-(5-phospho-D-ribosyl)imidazole + H+ + Phosphate in the cytosol. Phosphoribosylaminoimidazole synthetase (EC 6.3.3.1), encoded by WP_095205664.1.

Raffinose Metabolism
- H2O + Raffinose → D-Fructose + Melibiose in the cytosol. Raffinose hydrolyzing enzyme (EC 3.2.1.26), encoded by cobU.

Pentose and glucuronate interconversions
- ATP + D-Ribulose → ADP + H+ + D-Ribulose 5-phosphate in the cytosol. RBK Dr (EC 2.7.1.16, 2.7.1.47), no gene assigned.

Carbohydrates and related molecules
- FAD + D-Sorbitol ⇌ FADH2 + L Sorbose in the cytosol. D sorbitol dehydrogenase (EC 1.1.99.21), no gene assigned.

Alanine, aspartate and glutamate metabolism
- Pyruvate + L-Serine ⇌ L-Alanine + Hydroxypyruvate in the cytosol. Serine-pyruvate aminotransferase (EC 2.6.1.51), encoded by DET_RS03175.

Glyoxylate and dicarboxylate metabolism
- Glyoxylate + L-Serine ⇌ Glycine + Hydroxypyruvate in the cytosol. Serine-glyoxilate aminotransferase (EC 2.6.1.45), encoded by DET_RS03175.

Oxidoreduction of electron transfer metabolites
- H+ + NADPH + Succinyl-CoA ⇌ CoA + NADP+ + Succinic semialdehyde in the cytosol. Succinyl-coA reductase (NADPH) (EC 1.2.1.76), no gene assigned.

SUC transport
- ATP [cytosol] + H2O [cytosol] + Sucrose [extracellular space] → ADP [cytosol] + H+ [cytosol] + Phosphate [cytosol] + Sucrose [cytosol]. Sucrose transport in via ABC transport, no gene assigned.

Cell wall biosynthesis
- 2 H2O + UDP-N-acetyl-D-glucosamine → N-Acetyl-D-glucosamine + 2 H+ + Phosphate + UMP in the cytosol. Tag O reaction for initiation of teichoic acid, no gene assigned.